Organism: Candidatus Formimonas warabiya. Proteins placed by automatic annotation (unreviewed entries).

Sub-pathway: 1,4-dihydroxy-2-naphthoate from chorismate
Step 4 of 7: o-succinylbenzoate synthase (EC 4.2.1.113). Genes: menC (DCMF_14025, A0A3G1L1U1)
  (1R,6R)-6-hydroxy-2-succinyl-cyclohexa-2,4-diene-1-carboxylate = 2-succinylbenzoate + H2O [RHEA:10196]

Pathway: 1,4-dihydroxy-2-naphthoate biosynthesis (quinol/quinone metabolism) in Candidatus Formimonas warabiya.
